Dafachronic acid biosynthesis in Haemonchus placei

Class: Steroid hormone biosynthesis. Proteins placed by automatic annotation (unreviewed entries).

Member: cholesterol 7-desaturase (EC 1.14.19.21). Genes: HPLM_LOCUS9294 (A0A3P7Y6C4)
  cholesterol + NADH + O2 + H(+) = 7-dehydrocholesterol + NAD(+) + 2 H2O [RHEA:51644]
  cholesterol + NADPH + O2 + H(+) = 7-dehydrocholesterol + NADP(+) + 2 H2O [RHEA:45024]
